Organism: Tsukamurella tyrosinosolvens. Proteins placed by automatic annotation (unreviewed entries).

Other members. Genes: SAMN04489793_2264 (A0A1H4SFV3)

Pathway: malonyl-CoA biosynthesis (lipid metabolism) in Tsukamurella tyrosinosolvens.
